Organism: Triticum urartu
Source: WheataCyc enzyme list, placed on PMN pathways by enzyme name (computationally predicted pathway/genome database)

Steps:
1. 2 superoxide + 2 H+ => hydrogen peroxide + dioxygen (EC 1.15.1.1; location: periplasm (sensu Gram-negative Bacteria), cytosol)
   enzyme: superoxide dismutase, encoded by TuG1812G0700003176.01, TuG1812G0700003229.01, TuG1812G0700003230.01, TuG1812S0000603000.01, TuG1812G0200001234.01, TuG1812G0700000894.01
2. 2 hydrogen peroxide => 2 H2O + dioxygen (EC 1.11.1.6, 1.11.1.21; location: periplasm (sensu Gram-negative Bacteria), cytosol)
   enzyme: catalase, encoded by TuG1812G0600000378.01, TuG1812G0700005318.01, TuG1812G0700005867.01, TuG1812G0700005868.01, TuG1812G0700005870.01
3. hydrogen peroxide + Fe2+ => hydroxyl radical + OH- + Fe3+ (spontaneous)
   follows step 1
4. 2 glutathione + hydrogen peroxide => glutathione disulfide + 2 H2O (EC 1.11.1.9)
   enzyme: glutathione peroxidase, encoded by TuG1812G0200004603.01, TuG1812G0600002750.01, TuG1812G0200003421.01, TuG1812G0700001571.01
   follows step 1

Genes (15): TuG1812G0700003176.01, TuG1812G0700003229.01, TuG1812G0700003230.01, TuG1812S0000603000.01, TuG1812G0200001234.01, TuG1812G0700000894.01, TuG1812G0600000378.01, TuG1812G0700005318.01, TuG1812G0700005867.01, TuG1812G0700005868.01, TuG1812G0700005870.01, TuG1812G0200004603.01, TuG1812G0600002750.01, TuG1812G0200003421.01, TuG1812G0700001571.01

The pathway described above is: reactive oxygen species degradation

Identifier: DETOX1-PWY-1
Synonyms: removal of superoxide radicals
Pathway class: Reactive Oxygen Species Degradation
Sub-pathways: superoxide radicals degradation
Evidence in the reference record: computational
